Pyridoxal 5'-phosphate biosynthesis in Kribbella voronezhensis

Class: Cofactor biosynthesis. Proteins placed by automatic annotation (unreviewed entries).

Member: pyridoxal 5'-phosphate synthase (glutamine hydrolyzing) (EC 4.3.3.6). Genes: pdxS (EV138_5887, A0A4V6Q5R6)
  aldehydo-D-ribose 5-phosphate + D-glyceraldehyde 3-phosphate + L-glutamine = pyridoxal 5'-phosphate + L-glutamate + phosphate + 3 H2O + H(+) [RHEA:31507]
Member: pyridoxal 5'-phosphate synthase (glutamine hydrolyzing) (EC 4.3.3.6); glutaminase (EC 3.5.1.2). Genes: pdxT (EV138_5889, A0A4R7SWT9)
  aldehydo-D-ribose 5-phosphate + D-glyceraldehyde 3-phosphate + L-glutamine = pyridoxal 5'-phosphate + L-glutamate + phosphate + 3 H2O + H(+) [RHEA:31507]
  L-glutamine + H2O = L-glutamate + NH4(+) [RHEA:15889]
